MapMan bin: RNA processing > RNA modification > acetylation > adaptor protein
Species: Zea mays
Database: MapMan bin assignment (PLAZA 5.0)
Identifier: 16.5.9.2
Parent bin: RNA processing > RNA modification > acetylation

Genes assigned to this bin (1):
- LOC100282152 (uncharacterized LOC100282152)
